Organism: Mycobacterium rhizamassiliense. Proteins placed by automatic annotation (unreviewed entries).

Other members. Genes: MRAB57_5041 (A0A2U3P0E8)

Pathway: S-adenosyl-L-methionine biosynthesis (amino-acid biosynthesis) in Mycobacterium rhizamassiliense.
